A KEGG organism pathway
Organism: Paenilisteria weihenstephanensis (Prokaryotes > Bacteria > Bacilli > Paenilisteria)
The steps and any description are KEGG's general ones. This genome's genes are matched to them by orthology.

## Reactions
Daidzin => Daidzein. Daidzin + H2O <=> Daidzein + beta-D-Glucose (R13051, EC 3.2.1.21). Catalysed by beta-glucosidase: UE46_01110, UE46_13470, UE46_14550.
Genistin => Genistein. Genistin + H2O <=> Genistein + beta-D-Glucose (R13052, EC 3.2.1.21). Catalysed by beta-glucosidase: UE46_01110, UE46_13470, UE46_14550.
Isoquercitrin => Quercetin. Isoquercitrin + H2O <=> Quercetin + beta-D-Glucose (R13065, EC 3.2.1.21). Catalysed by beta-glucosidase: UE46_01110, UE46_13470, UE46_14550.
Naringenin 7-O-beta-D-glucoside => Naringenin. Naringenin 7-O-beta-D-glucoside + H2O <=> Naringenin + beta-D-Glucose (R13081, EC 3.2.1.21). Catalysed by beta-glucosidase: UE46_01110, UE46_13470, UE46_14550.

This pathway is Degradation of flavonoids - Paenilisteria weihenstephanensis.
KEGG pathway lwi00946
Class: Metabolism > Biosynthesis of other secondary metabolites
